# One carbon pool by folate - Natronomonas pharaonis
KEGG pathway nph00670
Organism: Natronomonas pharaonis (Prokaryotes > Archaea > Methanobacteriota > Natronomonas)
Derived from the reference map by orthology, which does not show that the pathway is active here.
Class: Metabolism > Metabolism of cofactors and vitamins

C1-unit interconversion, prokaryotes (module M00140, partly present):
Step 1: Tetrahydrofolate <=> 5,10-Methylenetetrahydrofolate. 5,10-Methylenetetrahydrofolate + Glycine + H2O <=> Tetrahydrofolate + L-Serine (R00945, EC 2.1.2.1). Catalysed by glycine hydroxymethyltransferase: glyA (NP_2050A).
Step 2: 5,10-Methylenetetrahydrofolate <=> 5,10-Methenyltetrahydrofolate. 5,10-Methylenetetrahydrofolate + NADP+ <=> 5,10-Methenyltetrahydrofolate + NADPH (R01220, EC 1.5.1.5). Catalysed by methylenetetrahydrofolate dehydrogenase (NADP+) / methenyltetrahydrofolate cyclohydrolase: folD (NP_2054A).
Step 3: 5,10-Methenyltetrahydrofolate <=> 10-Formyltetrahydrofolate. 5,10-Methenyltetrahydrofolate + H2O <=> 10-Formyltetrahydrofolate + H+ (R01655, EC 3.5.4.9). Catalysed by methylenetetrahydrofolate dehydrogenase (NADP+) / methenyltetrahydrofolate cyclohydrolase: folD.
Step 4: 10-Formyltetrahydrofolate <=> Tetrahydrofolate. Reaction R00943. No gene is listed for this step.

Methionine degradation (module M00035, partly present):
Step 1: L-Methionine => S-Adenosyl-L-methionine. Orthophosphate + Diphosphate + S-Adenosyl-L-methionine <=> ATP + L-Methionine + H2O (R00177, EC 2.5.1.6). Catalysed by S-adenosylmethionine synthetase: mat (NP_3100A).
Step 2: S-Adenosyl-L-methionine => S-Adenosyl-L-homocysteine. Reaction R04858. No gene is listed for this step.
Step 3: S-Adenosyl-L-homocysteine => L-Homocysteine. S-Adenosyl-L-homocysteine + H2O <=> Adenosine + L-Homocysteine (R00192, EC 3.13.2.1). Catalysed by adenosylhomocysteinase: ahcY (NP_0968A).
Step 4: L-Serine + L-Homocysteine => L-Cystathionine. Reaction R01290. No gene is listed for this step.

Further reactions:
Tetrahydrofolate <=> 5,10-Methylenetetrahydrofolate. [Protein]-S8-aminomethyldihydrolipoyllysine + Tetrahydrofolate <=> Dihydrolipoylprotein + 5,10-Methylenetetrahydrofolate + Ammonia (R04125, EC 2.1.2.10). Catalysed by glycine cleavage system T protein (aminomethyltransferase): gcvT2 (NP_0436A), gcvT1 (NP_4774A).
5,10-Methylenetetrahydrofolate <=> Dihydrofolate. dUMP + 5,10-Methylenetetrahydrofolate <=> Dihydrofolate + dTMP (R02101, EC 2.1.1.45). Catalysed by thymidylate synthase: hts (NP_2924A).
Dihydrofolate <=> Tetrahydrofolate. Tetrahydrofolate + NAD+ <=> Dihydrofolate + NADH + H+ (R00936, EC 1.5.1.3). Catalysed by dihydrofolate reductase: folA (NP_2922A).
Dihydrofolate <=> Tetrahydrofolate. Tetrahydrofolate + NADP+ <=> Dihydrofolate + NADPH + H+ (R00939, EC 1.5.1.3). Catalysed by dihydrofolate reductase: folA.
5,10-Methenyltetrahydrofolate => Folinic acid. Folinic acid <=> 5,10-Methenyltetrahydrofolate + H2O (R02300, EC 2.1.2.10). Catalysed by glycine cleavage system T protein (aminomethyltransferase): gcvT2, gcvT1.
Folinic acid => 5,10-Methenyltetrahydrofolate. ATP + Folinic acid + H+ <=> ADP + Orthophosphate + 5,10-Methenyltetrahydrofolate (R02301, EC 6.3.3.2). Catalysed by 5-formyltetrahydrofolate cyclo-ligase: NP_2438A.
5,10-Methenyltetrahydrofolate => Tetrahydrofolate. 5'-Phosphoribosylglycinamide + 5,10-Methenyltetrahydrofolate + H2O <=> 5'-Phosphoribosyl-N-formylglycinamide + Tetrahydrofolate (R04326, EC 2.1.2.2). Catalysed by phosphoribosylglycinamide/phosphoribosylaminoimidazolecarboxamide formyltransferase: purNH (NP_1662A).
10-Formyltetrahydrofolate => Tetrahydrofolate. 10-Formyltetrahydrofolate + H2O <=> Formate + Tetrahydrofolate (R00944, EC 3.5.1.10). Catalysed by formyltetrahydrofolate deformylase: purU (NP_5006A).
10-Formyltetrahydrofolate <=> Tetrahydrofolate. 10-Formyltetrahydrofolate + 5'-Phosphoribosylglycinamide <=> Tetrahydrofolate + 5'-Phosphoribosyl-N-formylglycinamide (R04325, EC 2.1.2.2). Catalysed by phosphoribosylglycinamide/phosphoribosylaminoimidazolecarboxamide formyltransferase: purNH.
10-Formyltetrahydrofolate <=> Tetrahydrofolate. 10-Formyltetrahydrofolate + 1-(5'-Phosphoribosyl)-5-amino-4-imidazolecarboxamide <=> Tetrahydrofolate + 1-(5'-Phosphoribosyl)-5-formamido-4-imidazolecarboxamide (R04560, EC 2.1.2.3). Catalysed by phosphoribosylglycinamide/phosphoribosylaminoimidazolecarboxamide formyltransferase: purNH.
Folate => Tetrahydrofolate. Tetrahydrofolate + 2 NAD+ <=> Folate + 2 NADH + 2 H+ (R00937, EC 1.5.1.3). Catalysed by dihydrofolate reductase: folA.
Folate => Tetrahydrofolate. Tetrahydrofolate + 2 NADP+ <=> Folate + 2 NADPH + 2 H+ (R00940, EC 1.5.1.3). Catalysed by dihydrofolate reductase: folA.
Folate <=> Dihydrofolate. Dihydrofolate + NAD+ <=> Folate + NADH + H+ (R02235, EC 1.5.1.3). Catalysed by dihydrofolate reductase: folA.
Folate <=> Dihydrofolate. Dihydrofolate + NADP+ <=> Folate + NADPH + H+ (R02236, EC 1.5.1.3). Catalysed by dihydrofolate reductase: folA.

Other genes on the map:
gcvP1 (NP_4596A): glycine cleavage system protein P alpha subunit [K00282; EC 1.4.4.2]
gcvP2 (NP_4594A): glycine cleavage system protein P beta subunit [K00283; EC 1.4.4.2]
lpdA (NP_0104A): dihydrolipoyl dehydrogenase [K00382; EC 1.8.1.4]
gcvH (NP_4772A): glycine cleavage system protein H [K02437]

Modules complete in this genome:
Glycine cleavage system (M00621)
